Arginine and proline metabolism in Klebsiella michiganensis M1
Subsystem of AGORA2 Klebsiella michiganensis M1, a genome-scale metabolic model of Klebsiella michiganensis M1, version 2.01. It holds 33 reactions and 54 genes.
Reactions are grouped by the subsystem they have in other AGORA2 strains.

reaction | equation | compartment | EC | gene rule | PMID
5DOAN: 5-deoxyadenosine nuclosidase | 5-Deoxyadenosine + H2O => 5-deoxyribose + Adenine | cytoplasm | - | - | -
ACGK: acetylglutamate kinase | N-acetyl-L-glutamate(2-) + ATP => N-acetyl-L-gamma-glutamyl phosphate(3-) + ADP | cytoplasm | 2.7.2.8 | Klebsiella_michiganensis_M1__.RAST.CDS.1215 | -
ACONMT: Trans-aconitate methyltransferase | trans-Aconitate + S-Adenosyl-L-methionine => E-3-carboxy-2-pentenedioate 6-methyl ester + S-Adenosyl-L-homocysteine | cytoplasm | 2.1.1.144 | Klebsiella_michiganensis_M1__.RAST.CDS.3990 | -
ACOTA: acetylornithine transaminase | N(2)-acetyl-L-ornithine + 2-Oxoglutarate <=> 2-acetamido-5-oxopentanoate + L-glutamate | cytoplasm | 2.6.1.11 | Klebsiella_michiganensis_M1__.RAST.CDS.630 | -
GLU5K: glutamate 5-kinase | ATP + L-glutamate => ADP + L-Glutamate 5-phosphate | cytoplasm | 2.7.2.11 | Klebsiella_michiganensis_M1__.RAST.CDS.2191 | -
G5SDr: Glutamate-5-semialdehyde dehydrogenase, reversible | L-Glutamate 5-phosphate + H+ + NADPH <=> L-Glutamate 5-semialdehyde + NADP+ + phosphate | cytoplasm | 1.2.1.41 | Klebsiella_michiganensis_M1__.RAST.CDS.2190 | -
ADMDC: Adenosylmethionine Decarboxylase | S-Adenosyl-L-methionine + H+ => S-Adenosylmethioninamine + CO2 | cytoplasm | 4.1.1.50 | Klebsiella_michiganensis_M1__.RAST.CDS.1996 | -
ALPHNH: allophanate hydrolase | Allophanate + H2O + 3 H+ => 2 CO2 + 2 Ammonium | cytoplasm | 3.5.1.54 | Klebsiella_michiganensis_M1__.RAST.CDS.3803 or ((Klebsiella_michiganensis_M1__.RAST.CDS.3453 or Klebsiella_michiganensis_M1__.RAST.CDS.2698) and (Klebsiella_michiganensis_M1__.RAST.CDS.2697 or Klebsiella_michiganensis_M1__.RAST.CDS.3452)) | -
ARGDC: arginine decarboxylase | L-arginine + H+ => agmatinium(2+) + CO2 | cytoplasm | 4.1.1.19 | Klebsiella_michiganensis_M1__.RAST.CDS.206 | -
AGMT: agmatinase | agmatinium(2+) + H2O => Putrescine + Urea | cytoplasm | 3.5.3.11 | Klebsiella_michiganensis_M1__.RAST.CDS.205 or Klebsiella_michiganensis_M1__.RAST.CDS.5391 | -
PTRCTA: Putrescine Transaminase | 2-Oxoglutarate + Putrescine => 4-Aminobutanal + L-glutamate | cytoplasm | 2.6.1.29 | Klebsiella_michiganensis_M1__.RAST.CDS.372 | -
UREA: urease | H2O + 2 H+ + Urea => CO2 + 2 Ammonium | cytoplasm | 3.5.1.5 | (Klebsiella_michiganensis_M1__.RAST.CDS.348 and Klebsiella_michiganensis_M1__.RAST.CDS.349 and Klebsiella_michiganensis_M1__.RAST.CDS.350) or (Klebsiella_michiganensis_M1__.RAST.CDS.351 and Klebsiella_michiganensis_M1__.RAST.CDS.347 and Klebsiella_michiganensis_M1__.RAST.CDS.353 and Klebsiella_michiganensis_M1__.RAST.CDS.352) | -
AST: Arginine succinyltransferase | L-arginine + Succinyl-CoA => CoA + H+ + N2-Succinyl-L-arginine | cytoplasm | 2.3.1.109 | Klebsiella_michiganensis_M1__.RAST.CDS.3341 | -
SADH: Succinylarginine dihydrolase | 2 H2O + 2 H+ + N2-Succinyl-L-arginine => CO2 + 2 Ammonium + N2-Succinyl-L-ornithine | cytoplasm | 2.6.1.69 | Klebsiella_michiganensis_M1__.RAST.CDS.3344 or Klebsiella_michiganensis_M1__.RAST.CDS.3343 | -
SOTA: Succinylornithine transaminase | 2-Oxoglutarate + N2-Succinyl-L-ornithine => L-glutamate + N2-Succinyl-L-glutamate 5-semialdehyde | cytoplasm | 2.6.1.81 | Klebsiella_michiganensis_M1__.RAST.CDS.3340 | -
SGSAD: Succinylglutamic semialdehyde dehydrogenase | H2O + NAD+ + N2-Succinyl-L-glutamate 5-semialdehyde => 2 H+ + NADH + N2-Succinyl-L-glutamate | cytoplasm | 1.2.1.71 | Klebsiella_michiganensis_M1__.RAST.CDS.3342 | -
SGDS: Succinylglutamate desuccinylase | H2O + N2-Succinyl-L-glutamate => L-glutamate + Succinate | cytoplasm | 3.5.1.96 | Klebsiella_michiganensis_M1__.RAST.CDS.3345 | -
EHGLAT: L-Erythro-4-Hydroxyglutamate:2-Oxoglutarate Aminotransferase | 2-Oxoglutarate + erythro-4-hydroxy-L-glutamate(1-) => 4-hydroxy-2-oxoglutarate(2-) + L-glutamate | cytoplasm | 2.6.1.1 | Klebsiella_michiganensis_M1__.RAST.CDS.5428 or Klebsiella_michiganensis_M1__.RAST.CDS.2537 or Klebsiella_michiganensis_M1__.RAST.CDS.2758 or Klebsiella_michiganensis_M1__.RAST.CDS.1741 or Klebsiella_michiganensis_M1__.RAST.CDS.1275 or Klebsiella_michiganensis_M1__.RAST.CDS.3605 or Klebsiella_michiganensis_M1__.RAST.CDS.248 or Klebsiella_michiganensis_M1__.RAST.CDS.2962 or Klebsiella_michiganensis_M1__.RAST.CDS.2377 or Klebsiella_michiganensis_M1__.RAST.CDS.2359 or Klebsiella_michiganensis_M1__.RAST.CDS.3455 or Klebsiella_michiganensis_M1__.RAST.CDS.3020 or Klebsiella_michiganensis_M1__.RAST.CDS.2535 | -
DDPGA: 2-dehydro-3-deoxy-phosphogluconate aldolase | 4-hydroxy-2-oxoglutarate(2-) <=> glyoxylate + Pyruvate | cytoplasm | 4.1.2.14 | Klebsiella_michiganensis_M1__.RAST.CDS.4547 and (Klebsiella_michiganensis_M1__.RAST.CDS.4547 or Klebsiella_michiganensis_M1__.RAST.CDS.166) | -
GGGABADr: gamma-glutamyl-gamma aminobutyric acid dehydrogenase | gamma-glutamyl-gamma-butyraldehyde + H2O + NADP+ <=> gamma-glutamyl-gamma aminobutyric acid + 2 H+ + NADPH | cytoplasm | 1.2.1.- | Klebsiella_michiganensis_M1__.RAST.CDS.3134 | -
GGGABARr: Gamma-glutamyl-gamma aminobutyric acid dehydrogenase, NAD | gamma-glutamyl-gamma-butyraldehyde + H2O + NAD+ <=> gamma-glutamyl-gamma aminobutyric acid + 2 H+ + NADH | cytoplasm | 1.2.1.- | Klebsiella_michiganensis_M1__.RAST.CDS.3134 | -
MTAN: methylthioadenosine nucleosidase | 5-Methylthioadenosine + H2O => 5-Methylthio-D-ribose + Adenine | cytoplasm | 3.2.2.16 | Klebsiella_michiganensis_M1__.RAST.CDS.2056 and Klebsiella_michiganensis_M1__.RAST.CDS.2056 | -
MTRK: 5-methylthioribose kinase | 5-Methylthio-D-ribose + ATP => 5-Methylthio-5-deoxy-D-ribose 1-phosphate + ADP + H+ | cytoplasm | 2.7.1.100 | Klebsiella_michiganensis_M1__.RAST.CDS.2592 | -
MTRI: 5-Methylthioribose-1-Phosphate Isomerase | 5-Methylthio-5-deoxy-D-ribose 1-phosphate <=> 5-Methylthio-5-deoxy-D-ribulose 1-phosphate | cytoplasm | 5.3.1.23 | Klebsiella_michiganensis_M1__.RAST.CDS.2593 | -
MDRPD: 5-Methylthio-5-Deoxy-D-Ribulose 1-Phosphate Dehydratase | 5-Methylthio-5-deoxy-D-ribulose 1-phosphate => 2,3-diketo-5-methylthio-1-phosphopentane + H2O | cytoplasm | 4.2.1.109 | Klebsiella_michiganensis_M1__.RAST.CDS.2602 | -
P5CRyr: L-ProlineNADP+ 5-oxidoreductase | NADP+ + L-proline <=> 1-Pyrroline-5-carboxylate + 2 H+ + NADPH | cytoplasm | 1.5.1.2 | Klebsiella_michiganensis_M1__.RAST.CDS.3960 or Klebsiella_michiganensis_M1__.RAST.CDS.2263 | -
PRO1x: L-ProlineNAD+ 5-Oxidoreductase | NAD+ + L-proline => 1-Pyrroline-5-carboxylate + 2 H+ + NADH | cytoplasm | 1.5.1.2, 1.5.99.8 | Klebsiella_michiganensis_M1__.RAST.CDS.3960 or Klebsiella_michiganensis_M1__.RAST.CDS.2263 | -
PROD2: Proline Dehydrogenase | FAD + L-proline => 1-Pyrroline-5-carboxylate + FADH2 + H+ | cytoplasm | 1.5.-.-, 1.5.99.8 | Klebsiella_michiganensis_M1__.RAST.CDS.3156 | -
PROD3: Proline dehydrogenase (trans-4-Hydroxy-L-proline) | trans-4-hydroxy-L-proline + FAD <=> L-1-Pyrroline-3-hydroxy-5-carboxylate + FADH2 + H+ | cytoplasm | 1.5.99.8 | Klebsiella_michiganensis_M1__.RAST.CDS.3156 | -
GSPMDA: Glutathionylspermidine amidase | Glutathionylspermidine + H2O => Reduced glutathione + Spermidine | cytoplasm | 3.5.1.78 | Klebsiella_michiganensis_M1__.RAST.CDS.250 or Klebsiella_michiganensis_M1__.RAST.CDS.251 | -
GSPMDS: Glutathionylspermidine synthetase | ATP + Reduced glutathione + Spermidine => ADP + Glutathionylspermidine + H+ + phosphate | cytoplasm | 6.3.1.8 | Klebsiella_michiganensis_M1__.RAST.CDS.250 or Klebsiella_michiganensis_M1__.RAST.CDS.251 | -
SPMDAT1: Spermidine acetyltransferase | Acetyl-CoA + Spermidine => N(1)-acetylspermidinium(2+) + CoA + H+ | cytoplasm | 2.3.1.57 | Klebsiella_michiganensis_M1__.RAST.CDS.4057 | -
SPMDAT2: Spermidine acetyltransferase (N8) | Acetyl-CoA + Spermidine => CoA + H+ + N(8)-acetylspermidinium(2+) | cytoplasm | 2.3.1.57, 2.6.1.29 | Klebsiella_michiganensis_M1__.RAST.CDS.4057 | -

Genes: Klebsiella_michiganensis_M1__.RAST.CDS.1215, Klebsiella_michiganensis_M1__.RAST.CDS.3990, Klebsiella_michiganensis_M1__.RAST.CDS.630, Klebsiella_michiganensis_M1__.RAST.CDS.1996, Klebsiella_michiganensis_M1__.RAST.CDS.205, Klebsiella_michiganensis_M1__.RAST.CDS.5391, Klebsiella_michiganensis_M1__.RAST.CDS.3803, Klebsiella_michiganensis_M1__.RAST.CDS.3453, Klebsiella_michiganensis_M1__.RAST.CDS.2698, Klebsiella_michiganensis_M1__.RAST.CDS.2697, Klebsiella_michiganensis_M1__.RAST.CDS.3452, Klebsiella_michiganensis_M1__.RAST.CDS.206, Klebsiella_michiganensis_M1__.RAST.CDS.3341, Klebsiella_michiganensis_M1__.RAST.CDS.4547, Klebsiella_michiganensis_M1__.RAST.CDS.166, Klebsiella_michiganensis_M1__.RAST.CDS.5428, Klebsiella_michiganensis_M1__.RAST.CDS.2537, Klebsiella_michiganensis_M1__.RAST.CDS.2758, Klebsiella_michiganensis_M1__.RAST.CDS.1741, Klebsiella_michiganensis_M1__.RAST.CDS.1275, Klebsiella_michiganensis_M1__.RAST.CDS.3605, Klebsiella_michiganensis_M1__.RAST.CDS.248, Klebsiella_michiganensis_M1__.RAST.CDS.2962, Klebsiella_michiganensis_M1__.RAST.CDS.2377, Klebsiella_michiganensis_M1__.RAST.CDS.2359, Klebsiella_michiganensis_M1__.RAST.CDS.3455, Klebsiella_michiganensis_M1__.RAST.CDS.3020, Klebsiella_michiganensis_M1__.RAST.CDS.2535, Klebsiella_michiganensis_M1__.RAST.CDS.2190, Klebsiella_michiganensis_M1__.RAST.CDS.3134, Klebsiella_michiganensis_M1__.RAST.CDS.2191, Klebsiella_michiganensis_M1__.RAST.CDS.250, Klebsiella_michiganensis_M1__.RAST.CDS.251, Klebsiella_michiganensis_M1__.RAST.CDS.2602, Klebsiella_michiganensis_M1__.RAST.CDS.2056, Klebsiella_michiganensis_M1__.RAST.CDS.2593, Klebsiella_michiganensis_M1__.RAST.CDS.2592, Klebsiella_michiganensis_M1__.RAST.CDS.3960, Klebsiella_michiganensis_M1__.RAST.CDS.2263, Klebsiella_michiganensis_M1__.RAST.CDS.3156, Klebsiella_michiganensis_M1__.RAST.CDS.372, Klebsiella_michiganensis_M1__.RAST.CDS.3344, Klebsiella_michiganensis_M1__.RAST.CDS.3343, Klebsiella_michiganensis_M1__.RAST.CDS.3345, Klebsiella_michiganensis_M1__.RAST.CDS.3342, Klebsiella_michiganensis_M1__.RAST.CDS.3340, Klebsiella_michiganensis_M1__.RAST.CDS.4057, Klebsiella_michiganensis_M1__.RAST.CDS.348, Klebsiella_michiganensis_M1__.RAST.CDS.349, Klebsiella_michiganensis_M1__.RAST.CDS.350, Klebsiella_michiganensis_M1__.RAST.CDS.351, Klebsiella_michiganensis_M1__.RAST.CDS.347, Klebsiella_michiganensis_M1__.RAST.CDS.353, Klebsiella_michiganensis_M1__.RAST.CDS.352